CDP-diacylglycerol biosynthesis in Yamadazyma tenuis ATCC 10573

Class: Phospholipid metabolism. Proteins placed by automatic annotation (unreviewed entries).

Sub-pathway: CDP-diacylglycerol from sn-glycerol 3-phosphate
Step 3 of 3: phosphatidate cytidylyltransferase (EC 2.7.7.41). Genes: CANTEDRAFT_112837 (G3AYY6)
  a 1,2-diacyl-sn-glycero-3-phosphate + CTP + H(+) = a CDP-1,2-diacyl-sn-glycerol + diphosphate [RHEA:16229]

Not placed at a step:
Other members. Genes: CANTEDRAFT_123619 (G3B682)
